A KEGG organism pathway
Organism: Neisseria canis (Prokaryotes > Bacteria > Betaproteobacteria > Neisseria)
The steps and any description are KEGG's general ones. This genome's genes are matched to them by orthology.

Reaction sequence 1
1) L-Glutamate => L-Glutamyl-tRNA(Glu). tRNA(Glu) + L-Glutamate + ATP <=> L-Glutamyl-tRNA(Glu) + Diphosphate + AMP (R05578, EC 6.1.1.17). Catalysed by glutamyl-tRNA synthetase: gltX (NCTC10296_00605).
2) L-Glutamyl-tRNA(Glu) => (S)-4-Amino-5-oxopentanoate. L-Glutamyl-tRNA(Glu) + NADPH + H+ <=> (S)-4-Amino-5-oxopentanoate + tRNA(Glu) + NADP+ (R04109, EC 1.2.1.70). Catalysed by glutamyl-tRNA reductase: hemA (NCTC10296_01669).
3) (S)-4-Amino-5-oxopentanoate => 5-Aminolevulinate. 5-Aminolevulinate <=> (S)-4-Amino-5-oxopentanoate (R02272, EC 5.4.3.8). Catalysed by glutamate-1-semialdehyde 2,1-aminomutase: hemL (NCTC10296_00466).
4) 5-Aminolevulinate => Porphobilinogen. 2 5-Aminolevulinate <=> Porphobilinogen + 2 H2O (R00036, EC 4.2.1.24). Catalysed by porphobilinogen synthase: hemB (NCTC10296_01274).
5) Porphobilinogen => Hydroxymethylbilane. 4 Porphobilinogen + H2O <=> Hydroxymethylbilane + 4 Ammonia (R00084, EC 2.5.1.61). Catalysed by hydroxymethylbilane synthase: hemC (NCTC10296_02142).
6) Hydroxymethylbilane => Uroporphyrinogen III. Hydroxymethylbilane <=> Uroporphyrinogen III + H2O (R03165, EC 4.2.1.75). Catalysed by uroporphyrinogen-III synthase: hemD (NCTC10296_02140).
7) Uroporphyrinogen III => Coproporphyrinogen III. Uroporphyrinogen III <=> Coproporphyrinogen III + 4 CO2 (R03197, EC 4.1.1.37). Catalysed by uroporphyrinogen decarboxylase: hemE (NCTC10296_00025).
8) Coproporphyrinogen III => Protoporphyrinogen IX. Coproporphyrinogen III + Oxygen <=> Protoporphyrinogen IX + 2 CO2 + 2 H2O (R03220, EC 1.3.3.3). Catalysed by coproporphyrinogen III oxidase: hemF (NCTC10296_02278). Alternatively: Coproporphyrinogen III + 2 S-Adenosyl-L-methionine <=> Protoporphyrinogen IX + 2 CO2 + 2 L-Methionine + 2 5'-Deoxyadenosine (R06895, EC 1.3.98.3). Catalysed by oxygen-independent coproporphyrinogen III oxidase: hemN_1 (NCTC10296_01311).
9) Protoporphyrinogen IX => Protoporphyrin. Protoporphyrinogen IX + 3 Acceptor <=> Protoporphyrin + 3 Reduced acceptor (R12605, EC 1.3.99.-). Catalysed by protoporphyrinogen IX oxidase: NCTC10296_00509.
10) Protoporphyrin => Heme. Protoporphyrin + Fe2+ <=> Heme + 2 H+ (R00310, EC 4.98.1.1). Catalysed by protoporphyrin/coproporphyrin ferrochelatase: hemH (NCTC10296_02156).

Reaction sequence 2
1) L-Glutamyl-tRNA(Glu) => (S)-4-Amino-5-oxopentanoate. Reaction R04109 (hemA), as in step 2 of reaction sequence 1.
2) (S)-4-Amino-5-oxopentanoate => 5-Aminolevulinate. Reaction R02272 (hemL), as in step 3 of reaction sequence 1.
3) 5-Aminolevulinate => Porphobilinogen. Reaction R00036 (hemB), as in step 4 of reaction sequence 1.
4) Porphobilinogen => Hydroxymethylbilane. Reaction R00084 (hemC), as in step 5 of reaction sequence 1.
5) Hydroxymethylbilane => Uroporphyrinogen III. Reaction R03165 (hemD), as in step 6 of reaction sequence 1.
6) Uroporphyrinogen III => Precorrin 2. 2 S-Adenosyl-L-methionine + Uroporphyrinogen III <=> 2 S-Adenosyl-L-homocysteine + Precorrin 2 (R03194, EC 2.1.1.107). Catalysed by uroporphyrin-III C-methyltransferase / precorrin-2 dehydrogenase / sirohydrochlorin ferrochelatase: cysG (NCTC10296_00710); uroporphyrin-III C-methyltransferase: hemX (NCTC10296_02139).
7) Precorrin 2 => Sirohydrochlorin. Precorrin 2 + NAD+ <=> Sirohydrochlorin + NADH + H+ (R03947, EC 1.3.1.76). Catalysed by uroporphyrin-III C-methyltransferase / precorrin-2 dehydrogenase / sirohydrochlorin ferrochelatase: cysG.
8) Sirohydrochlorin => Siroheme. Siroheme + 2 H+ <=> Fe2+ + Sirohydrochlorin (R02864, EC 4.99.1.4). Catalysed by uroporphyrin-III C-methyltransferase / precorrin-2 dehydrogenase / sirohydrochlorin ferrochelatase: cysG.

Further reactions
* Coproporphyrin III => Fe-coproporphyrin III. Fe-coproporphyrin III + 2 H+ <=> Coproporphyrin III + Fe2+ (R11329, EC 4.99.1.9). Catalysed by protoporphyrin/coproporphyrin ferrochelatase: hemH.
* Uroporphyrinogen I => Coproporphyrinogen I. Uroporphyrinogen I <=> Coproporphyrinogen I + 4 CO2 (R04972, EC 4.1.1.37). Catalysed by uroporphyrinogen decarboxylase: hemE.
* Fe2+ => Fe3+. Oxygen + 4 Fe2+ + 4 H+ <=> 4 Fe3+ + 2 H2O (R00078, EC 1.16.3.1). Catalysed by bacterioferritin: brfA (NCTC10296_01327), bfr (NCTC10296_01328).
* Heme => Biliverdin-IX-delta + Fe2+. Heme + 3 Reduced acceptor + 3 Oxygen <=> Biliverdin-IX-delta + CO + Fe2+ + 3 Acceptor + 3 H2O (R11816, EC 1.14.99.58). Catalysed by heme oxygenase (biliverdin-IX-beta and delta-forming): NCTC10296_02432.
* Heme => Biliverdin-IX-beta + Fe2+. Heme + 3 Reduced acceptor + 3 Oxygen <=> Biliverdin-IX-beta + CO + Fe2+ + 3 Acceptor + 3 H2O (R11817, EC 1.14.99.58). Catalysed by heme oxygenase (biliverdin-IX-beta and delta-forming): NCTC10296_02432.

This pathway is Porphyrin metabolism - Neisseria canis.
KEGG pathway nci00860
Class: Metabolism > Metabolism of cofactors and vitamins

Modules complete in this genome
* Heme biosynthesis, plants and bacteria, glutamate => heme (M00121)
* Siroheme biosynthesis, glutamyl-tRNA => siroheme (M00846)
